EMBL GEMs Mycoplasma suis str Illinois: Transport
Organism: Mycoplasma suis str Illinois
45 reactions and 9 genes.
The model file names no subsystems; reactions are grouped by the subsystem or pathway that their identifiers have in BiGG, VMH, KEGG or MetaCyc, so a group may be only a fragment of its pathway.

reaction | equation | compartment | EC | gene rule | PMID
ABZtex: 4 aminobenzoate extracellular to cytosol | 4-Aminobenzoate [extracellular space] ⇌ 4-Aminobenzoate [cytosol] | several | - | - | -
ACGApts: N-Acetyl-D-glucosamine transport via PEP:Pyr PTS | Phosphoenolpyruvate [cytosol] + N-Acetyl-D-glucosamine [extracellular space] → N-Acetyl-D-glucosamine 6-phosphate [cytosol] + Pyruvate [cytosol] | several | - | WP_013608718.1 and WP_013609869.1 and WP_013609889.1 | -
ACMANAt2: N acetyl D mannosamine proton symport | N-Acetyl-D-mannosamine [extracellular space] + H+ [extracellular space] → N-Acetyl-D-mannosamine [cytosol] + H+ [cytosol] | several | - | - | -
ALAabc: L-alanine transport via ABC system | ATP [cytosol] + H2O [cytosol] + L-Alanine [extracellular space] → ADP [cytosol] + L-Alanine [cytosol] + H+ [cytosol] + Phosphate [cytosol] | several | - | - | -
ASPabc: L-aspartate transport via ABC system | ATP [cytosol] + H2O [cytosol] + L-Aspartate [extracellular space] → ADP [cytosol] + L-Aspartate [cytosol] + H+ [cytosol] + Phosphate [cytosol] | several | 3.6.3.21 | - | -
CAt4: Calcium transport inout via proton antiporter | Calcium [cytosol] + H+ [extracellular space] ⇌ H+ [cytosol] + Calcium [extracellular space] | several | - | - | -
CLt3r_2: Chloride transport via proton antiport (2:1) (periplasm) | H+ [cytosol] + 2 Chloride [extracellular space] ⇌ 2 Chloride [cytosol] + H+ [extracellular space] | several | - | - | -
CMPt6: CMP transport inout via proton symport | CMP [extracellular space] + H+ [extracellular space] ⇌ CMP [cytosol] + H+ [cytosol] | several | - | - | -
COAt | CoA [extracellular space] ⇌ CoA [cytosol] | several | - | - | -
Cuabc: Copper transport via ABC system | ATP [cytosol] + H2O [cytosol] + Cu2+ [extracellular space] → ADP [cytosol] + Cu2+ [cytosol] + H+ [cytosol] + Phosphate [cytosol] | several | 3.6.3.4 | - | -
DIPEPabc15: Dipeptide transport via ABC system  cgly | ATP [cytosol] + H2O [cytosol] + Cys-Gly [extracellular space] → ADP [cytosol] + Cys-Gly [cytosol] + H+ [cytosol] + Phosphate [cytosol] | several | - | - | -
DTMPt6: DTMP transport inout via proton symport | DTMP [extracellular space] + H+ [extracellular space] ⇌ DTMP [cytosol] + H+ [cytosol] | several | - | - | -
FOLt: Folate transport via proton simport | H+ [extracellular space] + Folate [extracellular space] ⇌ H+ [cytosol] + Folate [cytosol] | several | - | - | -
FUMt3 | Fumarate [cytosol] + H+ [extracellular space] → H+ [cytosol] + Fumarate [extracellular space] | several | - | - | -
G1Pt6_2: Glucose 1 phosphate transport via phosphate antiport | 2 Phosphate [cytosol] + D-Glucose 1-phosphate [extracellular space] → D-Glucose 1-phosphate [cytosol] + 2 Phosphate [extracellular space] | several | - | - | -
GALTpts: Galactitol transport via PEP:Pyr PTS | Phosphoenolpyruvate [cytosol] + Galactitol [extracellular space] → Galactitol 1-phosphate [cytosol] + Pyruvate [cytosol] | several | - | - | -
GLCpts: D-glucose transport via PEP:Pyr PTS | Phosphoenolpyruvate [cytosol] + D-Glucose [extracellular space] → D-Glucose 6-phosphate [cytosol] + Pyruvate [cytosol] | several | - | WP_013609869.1 and WP_013609889.1 and WP_013610183.1 | -
GLNabc: L-glutamine transport via ABC system | ATP [cytosol] + H2O [cytosol] + L-Glutamine [extracellular space] → ADP [cytosol] + L-Glutamine [cytosol] + H+ [cytosol] + Phosphate [cytosol] | several | 3.6.3.21 | - | -
GLYBt2r: Glycine betaine transport via proton symport, reversible | Glycine betaine [extracellular space] + H+ [extracellular space] ⇌ Glycine betaine [cytosol] + H+ [cytosol] | several | - | - | -
HCO3abc: Bicarbonate transport via ABC | ATP [cytosol] + H2O [cytosol] + Bicarbonate [extracellular space] → ADP [cytosol] + H+ [cytosol] + Bicarbonate [cytosol] + Phosphate [cytosol] | several | - | - | -
HISt2r: L histidine reversible transport via proton symport | H+ [extracellular space] + L-Histidine [extracellular space] ⇌ H+ [cytosol] + L-Histidine [cytosol] | several | - | - | -
ILEabc: L-isoleucine transport via ABC system | ATP [cytosol] + H2O [cytosol] + L-Isoleucine [extracellular space] → ADP [cytosol] + H+ [cytosol] + L-Isoleucine [cytosol] + Phosphate [cytosol] | several | - | - | -
INSt2: Inosine transport in via proton symport | H+ [extracellular space] + Inosine [extracellular space] → H+ [cytosol] + Inosine [cytosol] | several | - | - | -
Kt1: Potassium transport via uniport (facilitated diffusion) | Potassium [extracellular space] → Potassium [cytosol] | several | - | - | -
LEUabc: L-leucine transport via ABC system | ATP [cytosol] + H2O [cytosol] + L-Leucine [extracellular space] → ADP [cytosol] + H+ [cytosol] + L-Leucine [cytosol] + Phosphate [cytosol] | several | - | - | -
MAN1Pt6: MAN1P transport inout via proton symport | H+ [extracellular space] + D-Mannose 1-phosphate [extracellular space] ⇌ H+ [cytosol] + D-Mannose 1-phosphate [cytosol] | several | - | - | -
MAN6Pt6: MAN6P transport inout via proton symport | H+ [extracellular space] + D-Mannose 6-phosphate [extracellular space] ⇌ H+ [cytosol] + D-Mannose 6-phosphate [cytosol] | several | - | - | -
METabc: L-methionine transport via ABC system | ATP [cytosol] + H2O [cytosol] + L-Methionine [extracellular space] → ADP [cytosol] + H+ [cytosol] + L-Methionine [cytosol] + Phosphate [cytosol] | several | - | - | -
MGt5: Magnesium transport in/out via permease (no H+) | Magnesium [extracellular space] → Magnesium [cytosol] | several | - | WP_013609875.1 | -
MNabc: Manganese transport via ABC system | ATP [cytosol] + H2O [cytosol] + Mn2+ [extracellular space] → ADP [cytosol] + H+ [cytosol] + Mn2+ [cytosol] + Phosphate [cytosol] | several | 3.6.3.35 | - | -
PHEt2r: L phenylalanine reversible transport via proton symport | H+ [extracellular space] + L-Phenylalanine [extracellular space] ⇌ H+ [cytosol] + L-Phenylalanine [cytosol] | several | - | - | -
PIabc: Phosphate transport via ABC system | ATP [cytosol] + H2O [cytosol] + Phosphate [extracellular space] → ADP [cytosol] + H+ [cytosol] + 2 Phosphate [cytosol] | several | 3.6.3.27 | WP_013609871.1 | -
RIBFLVt2: Riboflavin transport in via proton symport | H+ [extracellular space] + Riboflavin [extracellular space] → H+ [cytosol] + Riboflavin [cytosol] | several | - | - | -
SERt2r: L serine reversible transport via proton symport | H+ [extracellular space] + L-Serine [extracellular space] ⇌ H+ [cytosol] + L-Serine [cytosol] | several | - | - | -
St: Sulfur diffusion | Sulfur [extracellular space] ⇌ Sulfur [cytosol] | several | - | none (spontaneous) | -
THMabc: Thiamine transport via ABC system | ATP [cytosol] + H2O [cytosol] + Thiamin [extracellular space] → ADP [cytosol] + H+ [cytosol] + Phosphate [cytosol] + Thiamin [cytosol] | several | - | - | -
THMDt2: Thymidine transport in via proton symport | H+ [extracellular space] + Thymidine [extracellular space] → H+ [cytosol] + Thymidine [cytosol] | several | - | - | -
THMt6: Thymine transport inout via proton symport | H+ [extracellular space] + Thymine [extracellular space] ⇌ H+ [cytosol] + Thymine [cytosol] | several | - | - | -
TRPt2r: L tryptophan reversible transport via proton symport | H+ [extracellular space] + L-Tryptophan [extracellular space] ⇌ H+ [cytosol] + L-Tryptophan [cytosol] | several | - | - | -
TYRt2r: L tyrosine reversible transport via proton symport | H+ [extracellular space] + L-Tyrosine [extracellular space] ⇌ H+ [cytosol] + L-Tyrosine [cytosol] | several | - | - | -
UMPt6: UMP transport in via proton symport | H+ [extracellular space] + UMP [extracellular space] ⇌ H+ [cytosol] + UMP [cytosol] | several | - | - | -
VALabc: L-valine transport via ABC system | ATP [cytosol] + H2O [cytosol] + L-Valine [extracellular space] → ADP [cytosol] + H+ [cytosol] + Phosphate [cytosol] + L-Valine [cytosol] | several | - | - | -
ZNabc: Zinc transport via ABC system | ATP [cytosol] + H2O [cytosol] + Zinc [extracellular space] → ADP [cytosol] + H+ [cytosol] + Phosphate [cytosol] + Zinc [cytosol] | several | 3.6.3.5 | - | -
COabc: Cobalt transport via ABC system | ATP [cytosol] + H2O [cytosol] + Co2+ [extracellular space] → ADP [cytosol] + Co2+ [cytosol] + H+ [cytosol] + Phosphate [cytosol] | several | - | WP_013609035.1 and WP_013609037.1 and WP_013609838.1 | -
COBALTt5: Cobalt (Co+2) transport via diffusion (extracellular to cytoplasm) | Co2+ [cytosol] ⇌ Co2+ [extracellular space] | several | - | - | -

Genes: WP_013608718.1, WP_013609869.1, WP_013609889.1, WP_013609035.1, WP_013609037.1, WP_013609838.1, WP_013610183.1, WP_013609875.1, WP_013609871.1